DNA damage response > nonhomologous end-joining (NHEJ) repair > DNA ligase (LIG6)
Populus trichocarpa, MapMan bin assignment (PLAZA 5.0)

Identifier: 14.4.5
Parent bin: DNA damage response > nonhomologous end-joining (NHEJ) repair

Genes assigned to this bin (1):
- LOC7477456 (DNA ligase 6)
